Tetrahydrobiopterin biosynthesis in Adineta steineri

Class: Cofactor biosynthesis. Proteins placed by automatic annotation (unreviewed entries).

Other members. Genes: QVE165_LOCUS10204 (A0A814AGW6), QVE165_LOCUS31472 (A0A815DZ90)
